Organism: Gloeomargaritales cyanobacterium VI4D9, genome GCA_022206215.1 (Cyanobacteriota); 1 of 37 orthologous groups of one pathway present.

- MltE, Lytic murein transglycosylase or regulatory protein (may contain LysM/invasin domain), includes type III secretion system proteins IagB/IpgF/YsaH (COG0741): LQF76_03180 (WAS05912.1, 704 aa)
Not found in this genome: FlgN (COG3418), LcrH (COG6021), LcrQ (COG6030), SctA (COG6009), SctB (COG6010), SctD (COG6011), SctE (COG5613), SctF (COG6012), SctG (COG3126), SctI (COG6013), SctJ (COG4669), SctK (COG6014), SctL (COG1317), SctN (COG1157), SctO (COG6015), SctP (COG6016), SctQ (COG1886), SctR (COG4790), SctS (COG4794), SctT (COG4791), SctU (COG4792), SctV (COG4789), SctW (COG6017), SycN (COG6023), TyeA (COG6024), YlqH (COG2257), YopE (COG6025), YopH (COG5599), YopM (COG4886), YopP (COG6026), YopR (COG6028), YopT (COG6029), YscB (COG6020), YscE (COG6019), YscG (COG6018), YscX (COG6022)

Pathway or system: Type III secretion system.
